Organism: Latimeria chalumnae. Proteins placed by automatic annotation (unreviewed entries).

Member: diacylglycerol kinase (ATP) (EC 2.7.1.107). Genes: DGKH (H3AW26), SI:DKEY-172J4.3 (H3B529), LOC102356117 (M3XH99)
  a 1,2-diacyl-sn-glycerol + ATP = a 1,2-diacyl-sn-glycero-3-phosphate + ADP + H(+) [RHEA:10272]
  1,2-di-(9Z-octadecenoyl)-sn-glycerol + ATP = 1,2-di-(9Z-octadecenoyl)-sn-glycero-3-phosphate + ADP + H(+) [RHEA:40327]
Member: diacylglycerol kinase (ATP) (EC 2.7.1.107). Genes: DGKG (H3B9E6)
  a 1,2-diacyl-sn-glycerol + ATP = a 1,2-diacyl-sn-glycero-3-phosphate + ADP + H(+) [RHEA:10272]
  1,2-di-(9Z-octadecenoyl)-sn-glycerol + ATP = 1,2-di-(9Z-octadecenoyl)-sn-glycero-3-phosphate + ADP + H(+) [RHEA:40327]
  1-octadecanoyl-2-(5Z,8Z,11Z,14Z-eicosatetraenoyl)-sn-glycerol + ATP = 1-octadecanoyl-2-(5Z,8Z,11Z,14Z-eicosatetraenoyl)-sn-glycero-3-phosphate + ADP + H(+) [RHEA:40323]
  1,2-didecanoyl-sn-glycerol + ATP = 1,2-didecanoyl-sn-glycero-3-phosphate + ADP + H(+) [RHEA:43428]
Member: diacylglycerol kinase (ATP) (EC 2.7.1.107); alkylglycerol kinase (EC 2.7.1.93). Genes: DGKAA (H3B0Y1)
  a 1,2-diacyl-sn-glycerol + ATP = a 1,2-diacyl-sn-glycero-3-phosphate + ADP + H(+) [RHEA:10272]
  1,2-di-(9Z-octadecenoyl)-sn-glycerol + ATP = 1,2-di-(9Z-octadecenoyl)-sn-glycero-3-phosphate + ADP + H(+) [RHEA:40327]
  1-octadecanoyl-2-(5Z,8Z,11Z,14Z-eicosatetraenoyl)-sn-glycerol + ATP = 1-octadecanoyl-2-(5Z,8Z,11Z,14Z-eicosatetraenoyl)-sn-glycero-3-phosphate + ADP + H(+) [RHEA:40323]
  1,2-didecanoyl-sn-glycerol + ATP = 1,2-didecanoyl-sn-glycero-3-phosphate + ADP + H(+) [RHEA:43428]
  a 1-O-alkyl-sn-glycerol + ATP = a 1-O-alkyl-sn-glycero-3-phosphate + ADP + H(+) [RHEA:16937]
  1-O-hexadecyl-sn-glycerol + ATP = 1-O-hexadecyl-sn-glycero-3-phosphate + ADP + H(+) [RHEA:41672]
  1-O-hexadecyl-2-acetyl-sn-glycerol + ATP = 1-O-hexadecyl-2-acetyl-sn-glycero-3-phosphate + ADP + H(+) [RHEA:41676]
  1-O-alkyl-2-acyl-sn-glycerol + ATP = 1-O-alkyl-2-acyl-sn-glycero-3-phosphate + ADP + H(+) [RHEA:44072]
  1-O-hexadecyl-2-(5Z,8Z,11Z,14Z-eicosatetraenoyl)-sn-glycerol + ATP = 1-O-hexadecyl-2-(5Z,8Z,11Z,14Z-eicosatetraenoyl)-sn-glycero-3-phosphate + ADP + H(+) [RHEA:40403]
  1-hexadecanoyl-2-(9Z-octadecenoyl)-sn-glycerol + ATP = 1-hexadecanoyl-2-(9Z-octadecenoyl)-sn-glycero-3-phosphate + ADP + H(+) [RHEA:43416]
  1-O-hexadecyl-2-(9Z-octadecenoyl)-sn-glycerol + ATP = 1-O-hexadecyl-2-(9Z-octadecenoyl)-sn-glycero-3-phosphate + ADP + H(+) [RHEA:40407]
  1,2-dihexadecanoyl-sn-glycerol + ATP = 1,2-dihexadecanoyl-sn-glycero-3-phosphate + ADP + H(+) [RHEA:63324]
  2-(9Z-octadecenoyl)-glycerol + ATP = 2-(9Z-octadecenoyl)-sn-glycero-3-phosphate + ADP + H(+) [RHEA:63328]
Member: diacylglycerol kinase (ATP) (EC 2.7.1.107). Genes: LOC102363626 (H3A3N1), ENSLACG00000006375.1 (H3AC13), LOC102356117 (H3AFX4), DGKI (H3AUT3)
  1,2-di-(9Z-octadecenoyl)-sn-glycerol + ATP = 1,2-di-(9Z-octadecenoyl)-sn-glycero-3-phosphate + ADP + H(+) [RHEA:40327]
  a 1,2-diacyl-sn-glycerol + ATP = a 1,2-diacyl-sn-glycero-3-phosphate + ADP + H(+) [RHEA:10272]
Member: diacylglycerol kinase (ATP) (EC 2.7.1.107). Genes: DGKI (H3AUT4)
  1,2-di-(9Z-octadecenoyl)-sn-glycerol + ATP = 1,2-di-(9Z-octadecenoyl)-sn-glycero-3-phosphate + ADP + H(+) [RHEA:40327]
  a 1,2-diacyl-sn-glycerol + ATP = a 1,2-diacyl-sn-glycero-3-phosphate + ADP + H(+) [RHEA:10272]
  1-octadecanoyl-2-(5Z,8Z,11Z,14Z-eicosatetraenoyl)-sn-glycerol + ATP = 1-octadecanoyl-2-(5Z,8Z,11Z,14Z-eicosatetraenoyl)-sn-glycero-3-phosphate + ADP + H(+) [RHEA:40323]
Member: diacylglycerol kinase (ATP) (EC 2.7.1.107); alkylglycerol kinase (EC 2.7.1.93). Genes: ENSLACG00000018674.1 (H3BH82)
  1,2-di-(9Z-octadecenoyl)-sn-glycerol + ATP = 1,2-di-(9Z-octadecenoyl)-sn-glycero-3-phosphate + ADP + H(+) [RHEA:40327]
  a 1,2-diacyl-sn-glycerol + ATP = a 1,2-diacyl-sn-glycero-3-phosphate + ADP + H(+) [RHEA:10272]
  1-octadecanoyl-2-(5Z,8Z,11Z,14Z-eicosatetraenoyl)-sn-glycerol + ATP = 1-octadecanoyl-2-(5Z,8Z,11Z,14Z-eicosatetraenoyl)-sn-glycero-3-phosphate + ADP + H(+) [RHEA:40323]
  1,2-didecanoyl-sn-glycerol + ATP = 1,2-didecanoyl-sn-glycero-3-phosphate + ADP + H(+) [RHEA:43428]
  1-O-hexadecyl-sn-glycerol + ATP = 1-O-hexadecyl-sn-glycero-3-phosphate + ADP + H(+) [RHEA:41672]
  a 1-O-alkyl-sn-glycerol + ATP = a 1-O-alkyl-sn-glycero-3-phosphate + ADP + H(+) [RHEA:16937]
  1-O-hexadecyl-2-acetyl-sn-glycerol + ATP = 1-O-hexadecyl-2-acetyl-sn-glycero-3-phosphate + ADP + H(+) [RHEA:41676]
  1-O-alkyl-2-acyl-sn-glycerol + ATP = 1-O-alkyl-2-acyl-sn-glycero-3-phosphate + ADP + H(+) [RHEA:44072]
  1-O-hexadecyl-2-(5Z,8Z,11Z,14Z-eicosatetraenoyl)-sn-glycerol + ATP = 1-O-hexadecyl-2-(5Z,8Z,11Z,14Z-eicosatetraenoyl)-sn-glycero-3-phosphate + ADP + H(+) [RHEA:40403]
  1-hexadecanoyl-2-(9Z-octadecenoyl)-sn-glycerol + ATP = 1-hexadecanoyl-2-(9Z-octadecenoyl)-sn-glycero-3-phosphate + ADP + H(+) [RHEA:43416]
  1-O-hexadecyl-2-(9Z-octadecenoyl)-sn-glycerol + ATP = 1-O-hexadecyl-2-(9Z-octadecenoyl)-sn-glycero-3-phosphate + ADP + H(+) [RHEA:40407]
  1-eicosanoyl-2-(5Z,8Z,11Z,14Z)-eicosatetraenoyl-sn-glycerol + ATP = 1-eicosanoyl-2-(5Z,8Z,11Z,14Z)-eicosatetraenoyl-sn-glycero-3-phosphate + ADP + H(+) [RHEA:40331]
  1-hexadecanoyl-2-(5Z,8Z,11Z,14Z-eicosatetraenoyl)-sn-glycerol + ATP = 1-hexadecanoyl-2-(5Z,8Z,11Z,14Z-eicosatetraenoyl)-sn-glycero-3-phosphate + ADP + H(+) [RHEA:40335]
  1,2-di-(5Z,8Z,11Z,14Z)-eicosatetraenoyl-sn-glycerol + ATP = 1,2-di-(5Z,8Z,11Z,14Z)-eicosatetraenoyl-sn-glycero-3-phosphate + ADP + H(+) [RHEA:40351]
  1-octadecanoyl-2-(4Z,7Z,10Z,13Z,16Z,19Z-docosahexaenoyl)-sn-glycerol + ATP = 1-octadecanoyl-2-(4Z,7Z,10Z,13Z,16Z,19Z-docosahexaenoyl)-sn-glycero-3-phosphate + ADP + H(+) [RHEA:40359]
  1,2-ditetradecanoyl-sn-glycerol + ATP = 1,2-ditetradecanoyl-sn-glycero-3-phosphate + ADP + H(+) [RHEA:43444]
  1-octadecanoyl-2-(9Z-octadecenoyl)-sn-glycerol + ATP = 1-octadecanoyl-2-(9Z-octadecenoyl)-sn-glycero-3-phosphate + ADP + H(+) [RHEA:43424]
  1-(9Z-octadecenoyl)-2-hexadecanoyl-sn-glycerol + ATP = 1-(9Z)-octadecenoyl-2-hexadecanoyl-sn-glycero-3-phosphate + ADP + H(+) [RHEA:43420]
Member: diacylglycerol kinase (ATP) (EC 2.7.1.107); acylglycerol kinase (EC 2.7.1.94); ceramide kinase (EC 2.7.1.138). Genes: ENSLACG00000004909.1 (H3A7A3)
  1,2-di-(9Z-octadecenoyl)-sn-glycerol + ATP = 1,2-di-(9Z-octadecenoyl)-sn-glycero-3-phosphate + ADP + H(+) [RHEA:40327]
  a 1,2-diacyl-sn-glycerol + ATP = a 1,2-diacyl-sn-glycero-3-phosphate + ADP + H(+) [RHEA:10272]
  1-(9Z-octadecenoyl)-sn-glycerol + ATP = 1-(9Z-octadecenoyl)-sn-glycero-3-phosphate + ADP + H(+) [RHEA:41079]
  a 2-acylglycerol + ATP = a 2-acyl-sn-glycerol 3-phosphate + ADP + H(+) [RHEA:39847]
  1-hexadecanoyl-sn-glycerol + ATP = 1-hexadecanoyl-sn-glycero-3-phosphate + ADP + H(+) [RHEA:43308]
  N-(hexanoyl)sphing-4-enine + ATP = N-hexanoylsphing-4-enine 1-phosphate + ADP + H(+) [RHEA:43312]
  2-(5Z,8Z,11Z,14Z-eicosatetraenoyl)-glycerol + ATP = 2-(5Z,8Z,11Z,14Z-eicosatetraenoyl)-sn-glycero-3-phosphate + ADP + H(+) [RHEA:43316]
  a monoacylglycerol + ATP = a monoacyl-sn-glycero-3-phosphate + ADP + H(+) [RHEA:19293]
  a 1-acyl-sn-glycerol + ATP = a 1-acyl-sn-glycero-3-phosphate + ADP + H(+) [RHEA:33747]
  1-(5Z,8Z,11Z,14Z-eicosatetraenoyl)-sn-glycerol + ATP = 1-(5Z,8Z,11Z,14Z-eicosatetraenoyl)-sn-glycero-3-phosphate + ADP + H(+) [RHEA:43328]
  an N-acylsphing-4-enine + ATP = an N-acylsphing-4-enine 1-phosphate + ADP + H(+) [RHEA:17929]

Pathway: glycerolipid metabolism (lipid metabolism) in Latimeria chalumnae.
